A KEGG organism pathway
Organism: Huiozyma naganishii (Eukaryotes > Fungi > Ascomycetes > Saccharomycetes)
The steps and any description are KEGG's general ones. This genome's genes are matched to them by orthology.

Reactions
O-1-Alk-1-enyl-2-acyl-sn-glycero-3-phosphoethanolamine => 1-(1-Alkenyl)-sn-glycero-3-phosphoethanolamine. O-1-Alk-1-enyl-2-acyl-sn-glycero-3-phosphoethanolamine + H2O <=> 1-(1-Alkenyl)-sn-glycero-3-phosphoethanolamine + Carboxylate (R07379, EC 3.1.1.4). Catalysed by TAG lipase / steryl ester hydrolase / phospholipase A2 / LPA acyltransferase: KNAG0C06530 (KNAG_0C06530), KNAG0L02020 (KNAG_0L02020).
O-1-Alk-1-enyl-2-acyl-sn-glycero-3-phosphoethanolamine <=> 1-Alkenyl-2-acylglycerol. O-1-Alk-1-enyl-2-acyl-sn-glycero-3-phosphoethanolamine + CMP <=> 1-Alkenyl-2-acylglycerol + CDP-ethanolamine (R07384, EC 2.7.8.1). Catalysed by ethanolaminephosphotransferase: KNAG0H03580 (KNAG_0H03580).
O-1-Alk-1-enyl-2-acyl-sn-glycero-3-phosphoethanolamine => 2-Acyl-1-(1-alkenyl)-sn-glycero-3-phosphate. O-1-Alk-1-enyl-2-acyl-sn-glycero-3-phosphoethanolamine + H2O <=> 2-Acyl-1-(1-alkenyl)-sn-glycero-3-phosphate + Ethanolamine (R07385, EC 3.1.4.4). Catalysed by phospholipase D1/2: KNAG0C01450 (KNAG_0C01450).
1-Alkyl-2-acetyl-sn-glycerol => 2-Acetyl-1-alkyl-sn-glycero-3-phosphocholine. CDP-choline + 1-Alkyl-2-acetyl-sn-glycerol <=> CMP + 2-Acetyl-1-alkyl-sn-glycero-3-phosphocholine (R04321, EC 2.7.8.2). Catalysed by diacylglycerol cholinephosphotransferase: KNAG0I02230 (KNAG_0I02230).
2-Acetyl-1-alkyl-sn-glycero-3-phosphocholine => 1-Organyl-2-lyso-sn-glycero-3-phosphocholine. 2-Acetyl-1-alkyl-sn-glycero-3-phosphocholine + H2O <=> 1-Organyl-2-lyso-sn-glycero-3-phosphocholine + Acetate (R04452, EC 3.1.1.47). Catalysed by platelet-activating factor acetylhydrolase IB subunit alpha: KNAG0G02790 (KNAG_0G02790).
1-Organyl-2-lyso-sn-glycero-3-phosphocholine => 2-Acetyl-1-alkyl-sn-glycero-3-phosphocholine. Acetyl-CoA + 1-Organyl-2-lyso-sn-glycero-3-phosphocholine <=> CoA + 2-Acetyl-1-alkyl-sn-glycero-3-phosphocholine (R03437, EC 2.3.1.67). Catalysed by lysophospholipid acyltransferase: KNAG0M01010 (KNAG_0M01010).
1-Radyl-2-acyl-sn-glycero-3-phosphocholine => 1-Organyl-2-lyso-sn-glycero-3-phosphocholine. 1-Radyl-2-acyl-sn-glycero-3-phosphocholine + H2O <=> 1-Organyl-2-lyso-sn-glycero-3-phosphocholine + Carboxylate (R07387, EC 3.1.1.4). Catalysed by TAG lipase / steryl ester hydrolase / phospholipase A2 / LPA acyltransferase: KNAG0C06530, KNAG0L02020.
1-Alkyl-2-acylglycerol => 1-Alkyl-2-acylglycerophosphoethanolamine. CDP-ethanolamine + 1-Alkyl-2-acylglycerol <=> CMP + 1-Alkyl-2-acylglycerophosphoethanolamine (R06364, EC 2.7.8.1). Catalysed by ethanolaminephosphotransferase: KNAG0H03580.
1-Alkyl-2-acylglycerol => 1-Radyl-2-acyl-sn-glycero-3-phosphocholine. 1-Alkyl-2-acylglycerol + CDP-choline <=> 1-Radyl-2-acyl-sn-glycero-3-phosphocholine + CMP (R07389, EC 2.7.8.2). Catalysed by diacylglycerol cholinephosphotransferase: KNAG0I02230.
O-Alkylglycerone phosphate => 1-Alkyl-sn-glycero-3-phosphate. 1-Alkyl-sn-glycero-3-phosphate + NADP+ <=> O-Alkylglycerone phosphate + NADPH + H+ (R04360, EC 1.1.1.101). Catalysed by 1-acylglycerone phosphate reductase: KNAG0B06850 (KNAG_0B06850), KNAG0E01800 (KNAG_0E01800).

Name of this pathway: Ether lipid metabolism - Huiozyma naganishii
KEGG pathway kng00565
Class: Metabolism > Lipid metabolism
